One subsystem of AGORA2 Prevotella dentasini JCM 15908, a genome-scale metabolic model of Prevotella dentasini JCM 15908, version 2.01: 3 reactions and 4 genes.
Reactions are grouped by the subsystem they have in other AGORA2 strains.

- Acetoacetate + ATP + CoA -> Acetoacetyl-CoA + AMP + Diphosphate in the cytoplasm. Acetoacetyl Coenzyme A:Acetate Coa-Transferase (EC 6.2.1.16), encoded by (JCM15908_RS07000 or JCM15908_RS11160) and unknown gene.
- phosphate + Propanoyl-CoA -> CoA + Propanoyl phosphate in the cytoplasm. Phosphate acetyltransferase (EC 2.3.1.8), encoded by JCM15908_RS00225.
- ADP + Propanoyl phosphate <-> ATP + Propionate in the cytoplasm. Propionate kinase (EC 2.7.2.1), encoded by JCM15908_RS00220.

Subsystem: Propanoate metabolism